FMN biosynthesis in Pontibacter akesuensis

Class: Cofactor biosynthesis. Proteins placed by automatic annotation (unreviewed entries).

Sub-pathway: FMN from riboflavin (ATP route)
Step 1 of 1: riboflavin kinase (EC 2.7.1.26); FAD synthase (EC 2.7.7.2). Genes: SAMN04487941_0882 (A0A1I7GB17)
  riboflavin + ATP = FMN + ADP + H(+) [RHEA:14357]
  FMN + ATP + H(+) = FAD + diphosphate [RHEA:17237]
